Organism: Saccharum spontaneum
Source: MapMan bin assignment (PLAZA 5.0)

Adapter protein (11):
Sspon.01G0019640-1A, Sspon.01G0019640-2B, Sspon.01G0019640-3D, Sspon.01G0019650-1A, Sspon.01G0019650-1P, Sspon.01G0019650-1T, Sspon.01G0019650-2B, Sspon.01G0019650-2P, Sspon.01G0019650-3C, Sspon.01G0019650-4D, Sspon.01G0047370-1B

MapMan bin: Vesicle trafficking > endocytic trafficking > clathrin-independent machinery
Identifier: 22.4.5
Parent bin: Vesicle trafficking > endocytic trafficking
Child terms with annotated genes: Vesicle trafficking > endocytic trafficking > clathrin-independent machinery > adapter protein (Flotillin) (11)
